Selenocysteinyl-tRNA(Sec) biosynthesis in Papio anubis

Class: Aminoacyl-tRNA biosynthesis. Proteins placed by automatic annotation (unreviewed entries).

Sub-pathway: L-seryl-tRNA(Sec) from L-serine and tRNA(Sec)
Step 1 of 1: serine--tRNA ligase (EC 6.1.1.11). Genes: ENSPANG00000009514.3 (A0A8I5N0A3)
  tRNA(Ser) + L-serine + ATP = L-seryl-tRNA(Ser) + AMP + diphosphate + H(+) [RHEA:12292]
  tRNA(Sec) + L-serine + ATP = L-seryl-tRNA(Sec) + AMP + diphosphate + H(+) [RHEA:42580]
Step 1 of 1: serine--tRNA ligase (EC 6.1.1.11). Genes: ENSPANG00000006509.3 (A0A096MRT1), ENSPANG00000009514.3 (A0A2I3M5A6)
  tRNA(Sec) + L-serine + ATP = L-seryl-tRNA(Sec) + AMP + diphosphate + H(+) [RHEA:42580]
  tRNA(Ser) + L-serine + ATP = L-seryl-tRNA(Ser) + AMP + diphosphate + H(+) [RHEA:12292]

Sub-pathway: selenocysteinyl-tRNA(Sec) from L-seryl-tRNA(Sec) (archaeal/eukaryal route)
Step 2 of 2: O-phospho-L-seryl-tRNA(Sec):L-selenocysteinyl-tRNA synthase (EC 2.9.1.2). Genes: ENSPANG00000021177.3 (A0A096NZK1)
  O-phospho-L-seryl-tRNA(Sec) + selenophosphate + H2O = L-selenocysteinyl-tRNA(Sec) + 2 phosphate [RHEA:25041]

Not placed at a step:
Other members. Genes: ENSPANG00000009514.3 (A0A0A0MVF3)
